Peinf101Scf00269g05002 targets (part 1 of 2)
Petunia inflata, PlantRegMap

Method: promoter scan with the factor's binding motif, no further support

Genes with the motif in their promoter (1295):
Peinf101Ctg13092617g00001, Peinf101Ctg13100410g00001, Peinf101Ctg13170622g00001, Peinf101Ctg13199506g00001, Peinf101Ctg13395328g00001, Peinf101Ctg13467512g00002, Peinf101Ctg13469878g00001, Peinf101Ctg13504526g00002, Peinf101Ctg13571718g00001, Peinf101Ctg13580994g00002, Peinf101Ctg13585410g00001, Peinf101Ctg13618463g00004, Peinf101Ctg13623361g00002, Peinf101Ctg13631055g00004, Peinf101Ctg13660377g00003, Peinf101Ctg13676261g00003, Peinf101Ctg13719021g00002, Peinf101Ctg13760307g00004, Peinf101Ctg13782682g00001, Peinf101Scf00001g06027, Peinf101Scf00001g19023, Peinf101Scf00004g01027, Peinf101Scf00007g07007, Peinf101Scf00007g08003, Peinf101Scf00007g09002,
Peinf101Scf00011g08002, Peinf101Scf00013g05006, Peinf101Scf00013g11017, Peinf101Scf00014g04008, Peinf101Scf00015g01024, Peinf101Scf00015g08025, Peinf101Scf00019g05003, Peinf101Scf00019g12004, Peinf101Scf00019g19005, Peinf101Scf00019g21005, Peinf101Scf00022g03029, Peinf101Scf00022g03034, Peinf101Scf00025g00022, Peinf101Scf00028g01019, Peinf101Scf00029g16012, Peinf101Scf00030g07002, Peinf101Scf00032g13019, Peinf101Scf00032g16001, Peinf101Scf00032t19002, Peinf101Scf00034g00008, Peinf101Scf00035g01006, Peinf101Scf00035g10011, Peinf101Scf00036t06001, Peinf101Scf00037g01008, Peinf101Scf00037g03007,
Peinf101Scf00037g09002, Peinf101Scf00037g17015, Peinf101Scf00038g00007, Peinf101Scf00038g01014, Peinf101Scf00038g02002, Peinf101Scf00039g18001, Peinf101Scf00039g18008, Peinf101Scf00039g19005, Peinf101Scf00039g22001, Peinf101Scf00040g05007, Peinf101Scf00041g01002, Peinf101Scf00044g14012, Peinf101Scf00044g23001, Peinf101Scf00046g07028, Peinf101Scf00047g01012, Peinf101Scf00047g02022, Peinf101Scf00047g02024, Peinf101Scf00047g03019, Peinf101Scf00047g04027, Peinf101Scf00049g07026, Peinf101Scf00049g08022, Peinf101Scf00049g11030, Peinf101Scf00049g16048, Peinf101Scf00050g01013, Peinf101Scf00055g02031,
Peinf101Scf00055g02035, Peinf101Scf00055g03004, Peinf101Scf00056g03014, Peinf101Scf00056g14013, Peinf101Scf00056g14015, Peinf101Scf00056g18001, Peinf101Scf00056g19005, Peinf101Scf00058g00006, Peinf101Scf00060g08010, Peinf101Scf00066g00018, Peinf101Scf00066g01020, Peinf101Scf00070g01017, Peinf101Scf00070g09002, Peinf101Scf00071g19004, Peinf101Scf00073g05015, Peinf101Scf00073g08008, Peinf101Scf00073g09004, Peinf101Scf00073g17012, Peinf101Scf00076g03023, Peinf101Scf00078g00002, Peinf101Scf00082g12022, Peinf101Scf00082g18005, Peinf101Scf00084g03021, Peinf101Scf00084g04014, Peinf101Scf00088g05014,
Peinf101Scf00091g05005, Peinf101Scf00091g08015, Peinf101Scf00092g03006, Peinf101Scf00094g04010, Peinf101Scf00094g07004, Peinf101Scf00094g07005, Peinf101Scf00094g07015, Peinf101Scf00094g11001, Peinf101Scf00095g10007, Peinf101Scf00095g11041, Peinf101Scf00095t08001, Peinf101Scf00097g00004, Peinf101Scf00100g37013, Peinf101Scf00101g04025, Peinf101Scf00107g02023, Peinf101Scf00107g03002, Peinf101Scf00113g10002, Peinf101Scf00116g01010, Peinf101Scf00116g06022, Peinf101Scf00118g04017, Peinf101Scf00120g03006, Peinf101Scf00120g15004, Peinf101Scf00121g03005, Peinf101Scf00121g06005, Peinf101Scf00121g09007,
Peinf101Scf00121g12011, Peinf101Scf00121g12013, Peinf101Scf00122g00021, Peinf101Scf00125g00006, Peinf101Scf00129g02011, Peinf101Scf00132g10012, Peinf101Scf00137g02010, Peinf101Scf00137g06011, Peinf101Scf00137g08022, Peinf101Scf00138g02019, Peinf101Scf00138g04026, Peinf101Scf00139g02025, Peinf101Scf00140g09001, Peinf101Scf00144g03027, Peinf101Scf00145g21009, Peinf101Scf00146g01023, Peinf101Scf00146g05003, Peinf101Scf00146g05005, Peinf101Scf00146g05017, Peinf101Scf00146g11020, Peinf101Scf00146g17037, Peinf101Scf00148g02010, Peinf101Scf00148g04008, Peinf101Scf00149g00010, Peinf101Scf00149g01007,
Peinf101Scf00149g04010, Peinf101Scf00151g07008, Peinf101Scf00152g11003, Peinf101Scf00152g12002, Peinf101Scf00152g14005, Peinf101Scf00154g01024, Peinf101Scf00154g01045, Peinf101Scf00160g01010, Peinf101Scf00160g05007, Peinf101Scf00160g09009, Peinf101Scf00160g10002, Peinf101Scf00160g17004, Peinf101Scf00162g00007, Peinf101Scf00166g06005, Peinf101Scf00168g04018, Peinf101Scf00168g19014, Peinf101Scf00168g32019, Peinf101Scf00173g04015, Peinf101Scf00175g00003, Peinf101Scf00175g01040, Peinf101Scf00175g08007, Peinf101Scf00175g14019, Peinf101Scf00176g06017, Peinf101Scf00176g06018, Peinf101Scf00176g06021,
Peinf101Scf00180g02028, Peinf101Scf00181g13007, Peinf101Scf00182g05016, Peinf101Scf00185g06029, Peinf101Scf00187g05002, Peinf101Scf00190g05001, Peinf101Scf00191g01008, Peinf101Scf00191g11013, Peinf101Scf00191g11018, Peinf101Scf00191g13005, Peinf101Scf00192g04011, Peinf101Scf00193g09002, Peinf101Scf00194g05012, Peinf101Scf00197g10005, Peinf101Scf00197g10017, Peinf101Scf00197g20004, Peinf101Scf00197g32011, Peinf101Scf00198g01014, Peinf101Scf00198g07005, Peinf101Scf00211g04015, Peinf101Scf00221g09002, Peinf101Scf00225t01001, Peinf101Scf00227g05007, Peinf101Scf00229g02028, Peinf101Scf00229g13015,
Peinf101Scf00231g22020, Peinf101Scf00232g01016, Peinf101Scf00232g02030, Peinf101Scf00232g04011, Peinf101Scf00232g08009, Peinf101Scf00232g10011, Peinf101Scf00234g04003, Peinf101Scf00236g01010, Peinf101Scf00236g06018, Peinf101Scf00236g13025, Peinf101Scf00236g24011, Peinf101Scf00236g29010, Peinf101Scf00237g02005, Peinf101Scf00239g01015, Peinf101Scf00244g03020, Peinf101Scf00244g07022, Peinf101Scf00244g17022, Peinf101Scf00244g19009, Peinf101Scf00244g19029, Peinf101Scf00248g01006, Peinf101Scf00249g07023, Peinf101Scf00249g13001, Peinf101Scf00249g13027, Peinf101Scf00251g13014, Peinf101Scf00255g00015,
Peinf101Scf00255g00017, Peinf101Scf00255g03024, Peinf101Scf00255g03031, Peinf101Scf00255g04035, Peinf101Scf00255g05027, Peinf101Scf00255g06048, Peinf101Scf00255g06054, Peinf101Scf00255g06065, Peinf101Scf00255g06068, Peinf101Scf00255g10023, Peinf101Scf00256g11009, Peinf101Scf00258g12003, Peinf101Scf00258g15027, Peinf101Scf00258g16019, Peinf101Scf00261g15017, Peinf101Scf00261g16017, Peinf101Scf00261g17004, Peinf101Scf00262g00020, Peinf101Scf00264g02004, Peinf101Scf00264g03010, Peinf101Scf00264g07014, Peinf101Scf00265g00022, Peinf101Scf00265g00032, Peinf101Scf00267g02024, Peinf101Scf00267g06024,
Peinf101Scf00267g07046, Peinf101Scf00267g09006, Peinf101Scf00267g09015, Peinf101Scf00267g16013, Peinf101Scf00267g20008, Peinf101Scf00269g05008, Peinf101Scf00276g02008, Peinf101Scf00276g08027, Peinf101Scf00278g01022, Peinf101Scf00278g04021, Peinf101Scf00284g03001, Peinf101Scf00284g03024, Peinf101Scf00289g07007, Peinf101Scf00290g00002, Peinf101Scf00292g05008, Peinf101Scf00293g04012, Peinf101Scf00297g03011, Peinf101Scf00297g04004, Peinf101Scf00297g04007, Peinf101Scf00302g02011, Peinf101Scf00302g03003, Peinf101Scf00304g02004, Peinf101Scf00304g15004, Peinf101Scf00304g28003, Peinf101Scf00306g00010,
Peinf101Scf00309g00013, Peinf101Scf00317g05032, Peinf101Scf00318g07020, Peinf101Scf00321g02001, Peinf101Scf00321g05022, Peinf101Scf00330g10034, Peinf101Scf00332g00019, Peinf101Scf00332g02015, Peinf101Scf00332t02001, Peinf101Scf00333g01006, Peinf101Scf00335g03013, Peinf101Scf00335g10005, Peinf101Scf00336g03025, Peinf101Scf00336g08016, Peinf101Scf00336g12001, Peinf101Scf00336g16005, Peinf101Scf00336g23001, Peinf101Scf00337g04006, Peinf101Scf00337g06016, Peinf101Scf00345g01004, Peinf101Scf00345g01005, Peinf101Scf00345g05019, Peinf101Scf00345g05027, Peinf101Scf00346g01007, Peinf101Scf00347g06001,
Peinf101Scf00347g13025, Peinf101Scf00351g11013, Peinf101Scf00355g03016, Peinf101Scf00357g03003, Peinf101Scf00357g05003, Peinf101Scf00357g11008, Peinf101Scf00358g02011, Peinf101Scf00358g04002, Peinf101Scf00359g00019, Peinf101Scf00359g02013, Peinf101Scf00359g04014, Peinf101Scf00359g04023, Peinf101Scf00359g08028, Peinf101Scf00359g08038, Peinf101Scf00360g02031, Peinf101Scf00363g05013, Peinf101Scf00364g04024, Peinf101Scf00364g06013, Peinf101Scf00366g02023, Peinf101Scf00370g04005, Peinf101Scf00371g00010, Peinf101Scf00371g03014, Peinf101Scf00371g04028, Peinf101Scf00372g03017, Peinf101Scf00372g03018,
Peinf101Scf00373g38004, Peinf101Scf00373g38005, Peinf101Scf00376g01010, Peinf101Scf00376g02029, Peinf101Scf00378g00001, Peinf101Scf00381g06002, Peinf101Scf00382g01005, Peinf101Scf00382g04002, Peinf101Scf00382g16017, Peinf101Scf00384g09001, Peinf101Scf00386g04009, Peinf101Scf00392g01004, Peinf101Scf00392g01021, Peinf101Scf00394g07019, Peinf101Scf00394g11010, Peinf101Scf00395g02034, Peinf101Scf00395g02035, Peinf101Scf00395g03011, Peinf101Scf00395g05048, Peinf101Scf00397g04015, Peinf101Scf00400g06026, Peinf101Scf00403g06009, Peinf101Scf00405g07004, Peinf101Scf00405g18027, Peinf101Scf00406g00011,
Peinf101Scf00408g09011, Peinf101Scf00408g13001, Peinf101Scf00411g00044, Peinf101Scf00413g06002, Peinf101Scf00413g12004, Peinf101Scf00413g12013, Peinf101Scf00414g00007, Peinf101Scf00416g03027, Peinf101Scf00416g13008, Peinf101Scf00418g03014, Peinf101Scf00418g11023, Peinf101Scf00418g11025, Peinf101Scf00421g04003, Peinf101Scf00421g13003, Peinf101Scf00421g28015, Peinf101Scf00423g17019, Peinf101Scf00426g04008, Peinf101Scf00428g02010, Peinf101Scf00435g05002, Peinf101Scf00435g05021, Peinf101Scf00435g11012, Peinf101Scf00437g01005, Peinf101Scf00437g06002, Peinf101Scf00437g06012, Peinf101Scf00437g10020,
Peinf101Scf00437g11001, Peinf101Scf00437g15024, Peinf101Scf00437g15025, Peinf101Scf00437g15027, Peinf101Scf00437g15029, Peinf101Scf00438g01001, Peinf101Scf00441g08044, Peinf101Scf00441g08052, Peinf101Scf00443g03012, Peinf101Scf00443g09010, Peinf101Scf00444g00007, Peinf101Scf00444g14020, Peinf101Scf00445g11023, Peinf101Scf00446g00030, Peinf101Scf00456g04008, Peinf101Scf00457g11021, Peinf101Scf00458g03041, Peinf101Scf00461g02025, Peinf101Scf00461g05020, Peinf101Scf00461g05022, Peinf101Scf00461g06021, Peinf101Scf00463g01025, Peinf101Scf00464g10024, Peinf101Scf00465g01003, Peinf101Scf00465g02005,
Peinf101Scf00465g03026, Peinf101Scf00468g00002, Peinf101Scf00468g06014, Peinf101Scf00469g06001, Peinf101Scf00470g01013, Peinf101Scf00471g08010, Peinf101Scf00471g14024, Peinf101Scf00475g02002, Peinf101Scf00475g09013, Peinf101Scf00475g13001, Peinf101Scf00475g22010, Peinf101Scf00476g15010, Peinf101Scf00478g09009, Peinf101Scf00478g10015, Peinf101Scf00478g17007, Peinf101Scf00480g11010, Peinf101Scf00480g11015, Peinf101Scf00480g15008, Peinf101Scf00482g00010, Peinf101Scf00482g04003, Peinf101Scf00482g08056, Peinf101Scf00485g05003, Peinf101Scf00486g00015, Peinf101Scf00486g03032, Peinf101Scf00487g07021,
Peinf101Scf00487g08023, Peinf101Scf00487g15003, Peinf101Scf00491g05013, Peinf101Scf00495g09002, Peinf101Scf00499g00011, Peinf101Scf00500g05005, Peinf101Scf00500g06038, Peinf101Scf00500g06041, Peinf101Scf00500g06043, Peinf101Scf00500g10028, Peinf101Scf00500g19024, Peinf101Scf00500t15002, Peinf101Scf00501t01001, Peinf101Scf00506g00020, Peinf101Scf00506g01002, Peinf101Scf00506g11025, Peinf101Scf00506g14019, Peinf101Scf00506g17004, Peinf101Scf00507g05011, Peinf101Scf00507g15013, Peinf101Scf00514g10003, Peinf101Scf00514g14011, Peinf101Scf00516g00015, Peinf101Scf00516g06017, Peinf101Scf00519g01011,
Peinf101Scf00519g07007, Peinf101Scf00519g08008, Peinf101Scf00532g05011, Peinf101Scf00536g02005, Peinf101Scf00536g15028, Peinf101Scf00542g01001, Peinf101Scf00543g17004, Peinf101Scf00545g03017, Peinf101Scf00545g06017, Peinf101Scf00545g08024, Peinf101Scf00553g00014, Peinf101Scf00554g00001, Peinf101Scf00554g02012, Peinf101Scf00557g00013, Peinf101Scf00557g01020, Peinf101Scf00558g03009, Peinf101Scf00558g03011, Peinf101Scf00558g07016, Peinf101Scf00559g06002, Peinf101Scf00559g11008, Peinf101Scf00559g11010, Peinf101Scf00559g12006, Peinf101Scf00559g16004, Peinf101Scf00562g08012, Peinf101Scf00564g00015,
Peinf101Scf00564g06001, Peinf101Scf00564g06021, Peinf101Scf00564g13001, Peinf101Scf00567g04005, Peinf101Scf00567g05015, Peinf101Scf00570g02018, Peinf101Scf00571g04010, Peinf101Scf00571g10008, Peinf101Scf00571g26010, Peinf101Scf00575g06020, Peinf101Scf00575g07020, Peinf101Scf00576g06015, Peinf101Scf00586g08013, Peinf101Scf00586g09002, Peinf101Scf00586g09003, Peinf101Scf00586g09009, Peinf101Scf00590g01016, Peinf101Scf00590g10012, Peinf101Scf00590g10017, Peinf101Scf00590g22013, Peinf101Scf00590g23025, Peinf101Scf00590g33007, Peinf101Scf00591g00008, Peinf101Scf00594g05014, Peinf101Scf00594g09007,
Peinf101Scf00594g13022, Peinf101Scf00594g17024, Peinf101Scf00596g01007, Peinf101Scf00600g08002, Peinf101Scf00602g02006, Peinf101Scf00605g00029, Peinf101Scf00610g10006, Peinf101Scf00614g00012, Peinf101Scf00614g10019, Peinf101Scf00614g11014, Peinf101Scf00620g06010, Peinf101Scf00622g09013, Peinf101Scf00623g04007, Peinf101Scf00629g04011, Peinf101Scf00631g01013, Peinf101Scf00633g00018, Peinf101Scf00633g03023, Peinf101Scf00633g04025, Peinf101Scf00633g06013, Peinf101Scf00633g07029, Peinf101Scf00637g03001, Peinf101Scf00639g02018, Peinf101Scf00643g03009, Peinf101Scf00645g01012, Peinf101Scf00645g05011,
Peinf101Scf00650g07032, Peinf101Scf00650g12030, Peinf101Scf00650g13047, Peinf101Scf00650g16002, Peinf101Scf00650g17002, Peinf101Scf00650g20038, Peinf101Scf00650g21018, Peinf101Scf00650g21034, Peinf101Scf00650g24033, Peinf101Scf00650g28044, Peinf101Scf00650t20001, Peinf101Scf00652g01001, Peinf101Scf00652g08018, Peinf101Scf00652g09002, Peinf101Scf00653g02004, Peinf101Scf00653g03011, Peinf101Scf00655g07006, Peinf101Scf00655g12012, Peinf101Scf00657g01018, Peinf101Scf00657g03020, Peinf101Scf00657g04008, Peinf101Scf00657g07012, Peinf101Scf00659g02019, Peinf101Scf00661g05050, Peinf101Scf00664g10002,
Peinf101Scf00665g01045, Peinf101Scf00665g02026, Peinf101Scf00665g04013, Peinf101Scf00665g07034, Peinf101Scf00665g08043, Peinf101Scf00665g10026, Peinf101Scf00665g12022, Peinf101Scf00665g15029, Peinf101Scf00665g16020, Peinf101Scf00665g22050, Peinf101Scf00665t00001, Peinf101Scf00668g03018, Peinf101Scf00670g01009, Peinf101Scf00672g09010, Peinf101Scf00674g08003, Peinf101Scf00674g08019, Peinf101Scf00677g08012, Peinf101Scf00678g04009, Peinf101Scf00679g02013, Peinf101Scf00680g05010, Peinf101Scf00685t00001, Peinf101Scf00685t02001, Peinf101Scf00686g02008, Peinf101Scf00688g11001, Peinf101Scf00689g01001,
Peinf101Scf00692g12010, Peinf101Scf00692g22007, Peinf101Scf00694g01016, Peinf101Scf00707g00002, Peinf101Scf00707g00006, Peinf101Scf00708g01008, Peinf101Scf00713g13019, Peinf101Scf00714g07012, Peinf101Scf00716g00003, Peinf101Scf00717g04031, Peinf101Scf00719g04016, Peinf101Scf00719g04018, Peinf101Scf00723g01015, Peinf101Scf00726g04022, Peinf101Scf00731g01039, Peinf101Scf00734g04014, Peinf101Scf00734g06006, Peinf101Scf00736g02022, Peinf101Scf00736g04017, Peinf101Scf00736g07026, Peinf101Scf00736g23017, Peinf101Scf00737g02022, Peinf101Scf00737g16007, Peinf101Scf00738g02006, Peinf101Scf00739g00005,
Peinf101Scf00741g05010, Peinf101Scf00750g01016, Peinf101Scf00752g02002, Peinf101Scf00753g09014, Peinf101Scf00753g18001, Peinf101Scf00755g05001, Peinf101Scf00762g12013, Peinf101Scf00762g12032, Peinf101Scf00765g07004, Peinf101Scf00765g07020, Peinf101Scf00774g01015, Peinf101Scf00778g02009, Peinf101Scf00778g19013, Peinf101Scf00782g05001, Peinf101Scf00782g15006, Peinf101Scf00782g18031, Peinf101Scf00782g19037, Peinf101Scf00784g03004, Peinf101Scf00784g05003, Peinf101Scf00787g02038, Peinf101Scf00789g05005, Peinf101Scf00791g03005, Peinf101Scf00791g06023, Peinf101Scf00791g13037, Peinf101Scf00792g00016,
Peinf101Scf00792g01016, Peinf101Scf00792g04007, Peinf101Scf00792g05034, Peinf101Scf00793g00014, Peinf101Scf00793g05004, Peinf101Scf00793g12019, Peinf101Scf00796g00014, Peinf101Scf00797g17005, Peinf101Scf00801g01020, Peinf101Scf00809g05021, Peinf101Scf00809g06018, Peinf101Scf00811g00012, Peinf101Scf00815g02001, Peinf101Scf00824g02018, Peinf101Scf00824g02019, Peinf101Scf00832g07016, Peinf101Scf00848g14009, Peinf101Scf00850g03004, Peinf101Scf00851g04016, Peinf101Scf00868g02011, Peinf101Scf00870g00002, Peinf101Scf00871g00012, Peinf101Scf00871g12017, Peinf101Scf00872g08016, Peinf101Scf00872g15047
